MapMan bin: Protein biosynthesis > ribosome biogenesis > large ribosomal subunit (LSU) > LSU proteome > component RPL38
Species: Phyllostachys edulis
Database: MapMan bin assignment (PLAZA 5.0)
Identifier: 17.1.2.1.41
Parent bin: Protein biosynthesis > ribosome biogenesis > large ribosomal subunit (LSU) > LSU proteome

Genes assigned to this bin (10):
PH02Gene36811, PH02Gene44786, PH02Gene25602, PH02Gene08464, PH02Gene43612, PH02Gene09154, PH02Gene41046, PH02Gene51266, PH02Gene08679, PH02Gene50796
